Organism: Galleria mellonella. Proteins placed by automatic annotation (unreviewed entries).

Sub-pathway: S-adenosylmethioninamine from S-adenosyl-L-methionine
Step 1 of 1: adenosylmethionine decarboxylase (EC 4.1.1.50). Genes: LOC113516045 (A0A6J1WMI8)
  S-adenosyl-L-methionine + H(+) = S-adenosyl 3-(methylsulfanyl)propylamine + CO2 [RHEA:15981]

Pathway: S-adenosylmethioninamine biosynthesis (amine and polyamine biosynthesis) in Galleria mellonella.
